# Ubiquinone and other terpenoid-quinone biosynthesis - Lichenihabitans sp. PAMC28606
KEGG pathway liz00130
Organism: Lichenihabitans sp. PAMC28606 (Prokaryotes > Bacteria > Alphaproteobacteria > Lichenihabitans)
The steps and any description are KEGG's general ones. This genome's genes are matched to them by orthology.
Class: Metabolism > Metabolism of cofactors and vitamins

[Ubiquinone biosynthesis, prokaryotes, chorismate (+ polyprenyl-PP) => ubiquinol (module M00117, partly present)]
Step 1: Chorismate <=> 4-Hydroxybenzoate. Reaction R01302. No gene is listed for this step.
Step 2: 4-Hydroxybenzoate + all-trans-Polyprenyl diphosphate => 4-Hydroxy-3-polyprenylbenzoate. all-trans-Polyprenyl diphosphate + 4-Hydroxybenzoate <=> 4-Hydroxy-3-polyprenylbenzoate + Diphosphate (R05000, EC 2.5.1.39). Catalysed by 4-hydroxybenzoate polyprenyltransferase: ubiA (LGH83_12950).
Step 3: 4-Hydroxy-3-polyprenylbenzoate => 2-Polyprenylphenol. Reaction R04985. No gene is listed for this step.
Step 4: 2-Polyprenylphenol => 2-Polyprenyl-6-hydroxyphenol. Reaction R08768. No gene is listed for this step.
Step 5: 2-Polyprenyl-6-hydroxyphenol => 2-Polyprenyl-6-methoxyphenol. 2-Polyprenyl-6-hydroxyphenol + S-Adenosyl-L-methionine <=> 2-Polyprenyl-6-methoxyphenol + S-Adenosyl-L-homocysteine (R08769, EC 2.1.1.222). Catalysed by 2-polyprenyl-6-hydroxyphenyl methylase / 3-demethylubiquinone-9 3-methyltransferase: ubiG (LGH83_00485).
Step 6: 2-Polyprenyl-6-methoxyphenol => 2-Methoxy-6-all-trans-polyprenyl-1,4-benzoquinol. 2-Polyprenyl-6-methoxyphenol + Oxygen <=> 2-Methoxy-6-all-trans-polyprenyl-1,4-benzoquinol + H2O (R12658, EC 1.14.13.-). Catalysed by 2-octaprenyl-6-methoxyphenol hydroxylase: LGH83_17385, LGH83_04325.
Step 7: 2-Methoxy-6-all-trans-polyprenyl-1,4-benzoquinol => 5-Methoxy-2-methyl-3-(all-trans-polyprenyl)benzene-1,4-diol. S-Adenosyl-L-methionine + 2-Methoxy-6-all-trans-polyprenyl-1,4-benzoquinol <=> S-Adenosyl-L-homocysteine + 5-Methoxy-2-methyl-3-(all-trans-polyprenyl)benzene-1,4-diol (R09737, EC 2.1.1.201). Catalysed by demethylmenaquinone methyltransferase / 2-methoxy-6-polyprenyl-1,4-benzoquinol methylase: ubiE (LGH83_18715).
Step 8: 5-Methoxy-2-methyl-3-(all-trans-polyprenyl)benzene-1,4-diol => 3-Demethylubiquinol. Reaction R12067. No gene is listed for this step.
Step 9: 3-Demethylubiquinol => Ubiquinol. S-Adenosyl-L-methionine + 3-Demethylubiquinol <=> S-Adenosyl-L-homocysteine + Ubiquinol (R12657, EC 2.1.1.64). Catalysed by 2-polyprenyl-6-hydroxyphenyl methylase / 3-demethylubiquinone-9 3-methyltransferase: ubiG.

[Further reactions]
- Demethylmenaquinol => Menaquinol. Demethylmenaquinol + S-Adenosyl-L-methionine <=> Menaquinol + S-Adenosyl-L-homocysteine (R09736, EC 2.1.1.163). Catalysed by demethylmenaquinone methyltransferase / 2-methoxy-6-polyprenyl-1,4-benzoquinol methylase: ubiE.
- Phylloquinone => Phylloquinol. Phylloquinone + NADH + H+ <=> Phylloquinol + NAD+ (R03816, EC 1.6.5.2). Catalysed by NAD(P)H dehydrogenase (quinone): LGH83_08745; NAD(P)H dehydrogenase (quinone): LGH83_16620.
- Menaquinone => Menaquinol. Menaquinone + H+ + NADH <=> Menaquinol + NAD+ (R02964, EC 1.6.5.2). Catalysed by NAD(P)H dehydrogenase (quinone): LGH83_08745; NAD(P)H dehydrogenase (quinone): LGH83_16620.
- 2-Polyprenyl-6-methoxyphenol + Oxygen <=> 2-Polyprenyl-6-methoxy-1,4-benzoquinone + H2O (R08773, EC 1.14.13.-). Catalysed by 2-octaprenyl-6-methoxyphenol hydroxylase: LGH83_17385, LGH83_04325.
- 2-Polyprenyl-6-methoxy-1,4-benzoquinone + S-Adenosyl-L-methionine <=> 2-Polyprenyl-3-methyl-6-methoxy-1,4-benzoquinone + S-Adenosyl-L-homocysteine (R08774). Catalysed by demethylmenaquinone methyltransferase / 2-methoxy-6-polyprenyl-1,4-benzoquinol methylase: ubiE.
